# DNA replication - Kordia antarctica
KEGG pathway kan03030
Organism: Kordia antarctica (Prokaryotes > Bacteria > Bacteroidota > Kordia)
Genes are placed on KEGG's reference pathway by orthology. The organism may not use every step.
Class: Genetic Information Processing > Replication and repair

A complex network of interacting proteins and enzymes is required for DNA replication. Generally, DNA replication follows a multistep enzymatic pathway. At the DNA replication fork, a DNA helicase (DnaB or MCM complex) precedes the DNA synthetic machinery and unwinds the duplex parental DNA in cooperation with the SSB or RPA. On the leading strand, replication occurs continuously in a 5 to 3 direction, whereas on the lagging strand, DNA replication occurs discontinuously by synthesis and joining of short Okazaki fragments. In prokaryotes, the leading strand replication apparatus consists of a DNA polymerase (pol III core), a sliding clamp (beta), and a clamp loader (gamma delta complex). The DNA primase (DnaG) is needed to form RNA primers. Normally, during replication of the lagging-strand DNA template, an RNA primer is removed either by an RNase H or by the 5 to 3 exonuclease activity of DNA pol I, and the DNA ligase joins the Okazaki fragments. In eukaryotes, three DNA polymerases (alpha, delta, and epsilon) have been identified. DNA primase forms a permanent complex with DNA polymerase alpha. PCNA and RFC function as a clamp and a clamp loader. FEN 1 and RNase H1 remove the RNA from the Okazaki fragments and DNA ligase I joins the DNA.

## Genes
- IMCC3317_01480: hypothetical protein [K02342; EC 2.7.7.7]
- IMCC3317_38550: hypothetical protein [K02342; EC 2.7.7.7]
- IMCC3317_42070: hypothetical protein [K02342; EC 2.7.7.7]
- dnaE (IMCC3317_36360): DNA polymerase III subunit alpha [K02337; EC 2.7.7.7]
- dnaX_1 (IMCC3317_13490): DNA polymerase III subunit tau [K02343; EC 2.7.7.7]
- dnaX_2 (IMCC3317_28740): DNA polymerase III subunit gamma/tau [K02341; EC 2.7.7.7]
- IMCC3317_02550: hypothetical protein [K02340; EC 2.7.7.7]
- dnaN (IMCC3317_06360): DNA polymerase III subunit beta [K02338; EC 2.7.7.7]
- dnaC (IMCC3317_46000): Replicative DNA helicase [K02314; EC 5.6.2.3]
- dnaG (IMCC3317_37780): DNA primase [K02316; EC 2.7.7.101]
- ssb_1 (IMCC3317_32090): Single-stranded DNA-binding protein [K03111]
- ssb_2 (IMCC3317_33140): Plasmid-derived single-stranded DNA-binding protein [K03111]
- rnhA (IMCC3317_30070): Ribonuclease HI [K03469; EC 3.1.26.4]
- rnhB (IMCC3317_21170): Ribonuclease HII [K03470; EC 3.1.26.4]
- polA (IMCC3317_35260): DNA polymerase I [K02335; EC 2.7.7.7]
- ligA (IMCC3317_01200): DNA ligase [K01972; EC 6.5.1.2]
